One subsystem of Flavobacterium_frigidarium_A3_bc50_testmultiplegenomes (TheMEMOLab/SalmonMicrobialGenomeAtlas_SMGA), a genome-scale metabolic model of Flavobacterium frigidarium: 20 reactions and 12 genes.
The model file names no subsystems; reactions are grouped by the subsystem or pathway that their identifiers have in BiGG, VMH, KEGG or MetaCyc, so a group may be only a fragment of its pathway.

- 2 5-Amino-4-oxopentanoate -> 2 H2O + H+ + Porphobilinogen in the cytosol. 5 aminolevulinate hydro lyase adding 5 aminolevulinate and cyclizing porphobilinogen forming (EC 4.2.1.24), encoded by Flavobacterium_frigidarium_A3_bc50__testmultiplegenomes.RAST.CDS.237.
- H2O + 4 Porphobilinogen -> 4 Ammonium + Hydroxymethylbilane in the cytosol. porphobilinogen 4 2 carboxyethyl 3 carboxymethylpyrrol 2 ylmethyltransferase hydrolysing (EC 2.5.1.61, 4.3.1.8), encoded by Flavobacterium_frigidarium_A3_bc50__testmultiplegenomes.RAST.CDS.230.
- Hydroxymethylbilane <-> H2O + Uroporphyrinogen III in the cytosol. Hydroxymethylbilane hydro lyasecyclizing (EC 4.2.1.75), encoded by Flavobacterium_frigidarium_A3_bc50__testmultiplegenomes.RAST.CDS.3188 or Flavobacterium_frigidarium_A3_bc50__testmultiplegenomes.RAST.CDS.231.
- 4 H+ + Uroporphyrinogen III -> 4 CO2 + Coproporphyrinogen III in the cytosol. Uroporphyrinogen III carboxy lyase (EC 4.1.1.37), encoded by Flavobacterium_frigidarium_A3_bc50__testmultiplegenomes.RAST.CDS.232.
- 2 H+ + O2 + Coproporphyrinogen III -> 2 H2O + 2 CO2 + Protoporphyrinogen IX in the cytosol. Coproporphyrinogen oxygen oxidoreductasedecarboxylating (EC 1.3.3.3), encoded by Flavobacterium_frigidarium_A3_bc50__testmultiplegenomes.RAST.CDS.235.
- 2 S-Adenosyl-L-methionine + Coproporphyrinogen III -> 2 CO2 + 2 L-Methionine + Protoporphyrinogen IX + 2 5'-Deoxyadenosine in the cytosol. coproporphyrinogen III S adenosyl L methionine oxidoreductasedecarboxylating (EC 1.3.98.3, 1.3.99.22), encoded by Flavobacterium_frigidarium_A3_bc50__testmultiplegenomes.RAST.CDS.2426.
- ATP + Cob(I)alamin -> Inorganic triphosphate + Adenosylcobalamin in the cytosol. ATP cobIalamin Co beta adenosyltransferase (EC 2.5.1.17), encoded by Flavobacterium_frigidarium_A3_bc50__testmultiplegenomes.RAST.CDS.2609.
- 5-Amino-4-oxopentanoate <-> L-Glutamate 1-semialdehyde in the cytosol. S 4 Amino 5 oxopentanoate 4 5 aminomutase (EC 5.4.3.8), encoded by Flavobacterium_frigidarium_A3_bc50__testmultiplegenomes.RAST.CDS.2812.
- 2 H+ + Siroheme <-> Fe2+ + Sirohydrochlorin in the cytosol. S Adenosyl L methionine uroporphyrin III C methyltransferase (EC 4.99.1.4), encoded by Flavobacterium_frigidarium_A3_bc50__testmultiplegenomes.RAST.CDS.621.
- Fe2+ + Protoporphyrin <-> 2 H+ + Protoheme in the cytosol. protoheme ferro lyase protoporphyrin forming (EC 4.99.1.1), encoded by Flavobacterium_frigidarium_A3_bc50__testmultiplegenomes.RAST.CDS.227.
- H2O + Protoheme + Farnesyl diphosphate -> H+ + Diphosphate + Heme O in the cytosol. protoheme IX farnesyltransferase (EC 2.5.1.-), encoded by Flavobacterium_frigidarium_A3_bc50__testmultiplegenomes.RAST.CDS.3031.
- Nicotinamide adenine dinucleotide + Dihydrosirohydrochlorin <-> 2 H+ + Nicotinamide adenine dinucleotide - reduced + Sirohydrochlorin in the cytosol. S Adenosyl L methionine uroporphyrin III C methyltransferase (EC 1.3.1.76), encoded by Flavobacterium_frigidarium_A3_bc50__testmultiplegenomes.RAST.CDS.621.
- Nicotinate D-ribonucleotide + 5,6-Dimethylbenzimidazole -> H+ + Nicotinate + N1-(5-Phospho-alpha-D-ribosyl)-5,6-dimethylbenzimidazole in the cytosol. Nicotinate nucleotide dimethylbenzimidazole phospho D ribosyltransferase (EC 2.4.2.21), encoded by unknown gene.
- H2O + N1-(5-Phospho-alpha-D-ribosyl)-5,6-dimethylbenzimidazole -> Phosphate + N1-(alpha-D-ribosyl)-5,6-dimethylbenzimidazole in the cytosol. R04594 (EC 3.1.3.73), encoded by unknown gene.
- N1-(alpha-D-ribosyl)-5,6-dimethylbenzimidazole + Adenosine-GDP-cobinamide -> H+ + GMP + Adenosylcobalamin in the cytosol. R05223 (EC 2.7.8.26), encoded by unknown gene.
- 4 H+ + Uroporphyrinogen I(8-) -> 4 CO2 + Coproporphyrinogen I in the cytosol. Uroporphyrinogen I carboxy lyase (EC 4.1.1.37), encoded by Flavobacterium_frigidarium_A3_bc50__testmultiplegenomes.RAST.CDS.232.
- ATP + H+ + Cob(I)yrinate a,c diamide -> Inorganic triphosphate + Adenosyl cobyrinate diamide in the cytosol. ATP cobIyrinic acid a c diamide Cobeta adenosyltransferase (EC 2.5.1.17), encoded by Flavobacterium_frigidarium_A3_bc50__testmultiplegenomes.RAST.CDS.2609.
- ATP + H+ + Cobinamide -> Inorganic triphosphate + Adenosyl cobinamide in the cytosol. ATP cobinamide Cobeta adenosyltransferase (EC 2.5.1.17), encoded by Flavobacterium_frigidarium_A3_bc50__testmultiplegenomes.RAST.CDS.2609.
- ATP + Adenosyl cobinamide -> H+ + ADP + Adenosyl cobinamide phosphate in the cytosol. R05221 (EC 2.7.1.156), encoded by unknown gene.
- GTP + Adenosyl cobinamide phosphate -> H+ + Diphosphate + Adenosine-GDP-cobinamide in the cytosol. R05222 (EC 2.7.7.62), encoded by unknown gene.

Subsystem: Porphyrin and chlorophyll metabolism